Phosphatidylserine biosynthesis in Callaeas wilsoni

Class: Phospholipid metabolism. Proteins placed by automatic annotation (unreviewed entries).

Member: L-serine-phosphatidylethanolamine phosphatidyltransferase (EC 2.7.8.29). Genes: Ptdss1_0 (CALWIL_R05317, A0A7L4KXV7)
  a 1,2-diacyl-sn-glycero-3-phosphoethanolamine + L-serine = a 1,2-diacyl-sn-glycero-3-phospho-L-serine + ethanolamine [RHEA:27606]
  1-octadecanoyl-2-(9Z-octadecenoyl)-sn-glycero-3-phosphoethanolamine + L-serine = 1-octadecanoyl-2-(9Z-octadecenoyl)-sn-glycero-3-phospho-L-serine + ethanolamine [RHEA:40795]
  1-hexadecanoyl-2-(9Z-octadecenoyl)-sn-glycero-3-phosphoethanolamine + L-serine = 1-hexadecanoyl-2-(9Z-octadecenoyl)-sn-glycero-3-phospho-L-serine + ethanolamine [RHEA:41484]
  1-octadecanoyl-2-(5Z,8Z,11Z,14Z)-eicosatetraenoyl-sn-glycero-3-phosphoethanolamine + L-serine = 1-octadecanoyl-2-(5Z,8Z,11Z,14Z)-eicosatetraenoyl-sn-glycero-3-phosphoserine + ethanolamine [RHEA:41500]
  1-(1Z-octadecenyl)-2-(9Z-octadecenoyl)-sn-glycero-3-phosphoethanolamine + L-serine = 1-(1Z-octadecenyl)-2-(9Z-octadecenoyl)-sn-glycero-3-phospho-L-serine + ethanolamine [RHEA:41600]
  1-octadecanoyl-2-(4Z,7Z,10Z,13Z,16Z,19Z-docosahexaenoyl)-sn-glycero-3-phosphoethanolamine + L-serine = 1-octadecanoyl-2-(4Z,7Z,10Z,13Z,16Z,19Z-docosahexaenoyl)-sn-glycero-3-phosphoserine + ethanolamine [RHEA:41492]
  1-(1Z-octadecenyl)-2-(4Z,7Z,10Z,13Z,16Z,19Z-docosahexaenoyl)-sn-glycero-3-phosphoethanolamine + L-serine = 1-(1Z-octadecenyl)-2-(4Z,7Z,10Z,13Z,16Z,19Z-docosahexaenoyl)-sn-glycero-3-phospho-L-serine + ethanolamine [RHEA:41496]
  1-hexadecanoyl-2-(4Z,7Z,10Z,13Z,16Z,19Z-docosahexaenoyl)-sn-glycero-3-phosphoethanolamine + L-serine = 1-hexadecanoyl-2-(4Z,7Z,10Z,13Z,16Z,19Z-docosahexaenoyl)-sn-glycero-3-phosphoserine + ethanolamine [RHEA:41488]
  1-(1Z-octadecenyl)-2-(5Z,8Z,11Z,14Z- eicosatetraenoyl)-sn-glycero-3-phosphoethanolamine + L-serine = 1-(1Z-octadecenyl)-2-(5Z,8Z,11Z,14Z-eicosatetraenoyl)-sn-glycero-3-phospho-L-serine + ethanolamine [RHEA:41604]
Member: L-serine-phosphatidylethanolamine phosphatidyltransferase (EC 2.7.8.29). Genes: Ptdss1_1 (CALWIL_R01048, A0A7L4L2I6)
  a 1,2-diacyl-sn-glycero-3-phosphoethanolamine + L-serine = a 1,2-diacyl-sn-glycero-3-phospho-L-serine + ethanolamine [RHEA:27606]
  a 1,2-diacyl-sn-glycero-3-phosphocholine + L-serine = a 1,2-diacyl-sn-glycero-3-phospho-L-serine + choline [RHEA:45088]
